One subsystem of EMBL GEMs Mycoplasma pulmonis UAB CTIP, a genome-scale metabolic model of Mycoplasma pulmonis UAB CTIP: 6 reactions and 1 gene.
The model file names no subsystems; reactions are grouped by the subsystem or pathway that their identifiers have in BiGG, VMH, KEGG or MetaCyc, so a group may be only a fragment of its pathway.

reaction | equation | compartment | EC | gene rule | PMID
Citrate lyase | Citrate => Acetate + Oxaloacetate | cytosol | 4.1.3.6 | - | -
Malate dehydrogenase | L-Malate + NAD+ <=> H+ + NADH + Oxaloacetate | cytosol | 1.1.1.37 | WP_010925559.1 | -
FRD | FADH2 + Fumarate => FAD + Succinate | cytosol | 1.3.5.1 | - | -
Succinyl-CoA synthetase (ADP-forming) | ATP + CoA + Succinate <=> ADP + Phosphate + Succinyl-CoA | cytosol | 6.2.1.5 | - | -
Fumarase | Fumarate + H2O <=> L-Malate | cytosol | 4.2.1.2 | - | -
Malate dehydrogenase (ubiquinone 8 as acceptor) | L-Malate + Ubiquinone-8 => Oxaloacetate + Ubiquinol-8 | cytosol | - | - | -

Subsystem: Citric Acid Cycle